Organism: Pandoraea communis. Proteins placed by automatic annotation (unreviewed entries).

Other members. Genes: PCO31111_02668 (A0A5E4VGG9), PCO31111_02669 (A0A5E4VGJ1), PCO31111_02664 (A0A5E4VHB8)

Pathway: alginate biosynthesis (glycan biosynthesis) in Pandoraea communis.
